Pathway: Glycerophospholipid metabolism - Moorella thermoacetica ATCC 39073
KEGG pathway mta00564
Organism: Moorella thermoacetica ATCC 39073 (Prokaryotes > Bacteria > Clostridia > Neomoorella)
The steps and any description are KEGG's general ones. This genome's genes are matched to them by orthology.
Class: Metabolism > Lipid metabolism

Phosphatidylethanolamine (PE) biosynthesis, PA => PS => PE (module M00093, partly present):
1. Phosphatidate => CDP-diacylglycerol. CTP + Phosphatidate <=> Diphosphate + CDP-diacylglycerol (R01799, EC 2.7.7.41). Catalysed by phosphatidate cytidylyltransferase: Moth_1039.
2. CDP-diacylglycerol => Phosphatidylserine. Reaction R01800. No gene is listed for this step.
3. Phosphatidylserine => Phosphatidylethanolamine. Phosphatidylserine <=> Phosphatidylethanolamine + CO2 (R02055, EC 4.1.1.65). Catalysed by phosphatidylserine decarboxylase: Moth_0455.

Further reactions:
1,2-Diacyl-sn-glycerol => Phosphatidate. ATP + 1,2-Diacyl-sn-glycerol <=> ADP + Phosphatidate (R02240, EC 2.7.1.107). Catalysed by diacylglycerol kinase (ATP): Moth_0596.
sn-Glycerol 3-phosphate <=> Glycerone phosphate. sn-Glycerol 3-phosphate + NAD+ <=> Glycerone phosphate + NADH + H+ (R00842, EC 1.1.1.94). Catalysed by glycerol-3-phosphate dehydrogenase (NAD(P)+): Moth_1320.
1-Acyl-sn-glycerol 3-phosphate => Phosphatidate. Phosphatidate + CoA <=> 1-Acyl-sn-glycerol 3-phosphate + Acyl-CoA (R02241, EC 2.3.1.51). Catalysed by 1-acyl-sn-glycerol-3-phosphate acyltransferase: Moth_1330.
sn-Glycerol 3-phosphate <=> Glycerone phosphate. sn-Glycerol 3-phosphate + NADP+ <=> Glycerone phosphate + NADPH + H+ (R00844, EC 1.1.1.94). Catalysed by glycerol-3-phosphate dehydrogenase (NAD(P)+): Moth_1320.
sn-Glycerol 3-phosphate => 1-Acyl-sn-glycerol 3-phosphate. Acyl phosphate + sn-Glycerol 3-phosphate <=> 1-Acyl-sn-glycerol 3-phosphate + Orthophosphate (R12241, EC 2.3.1.275). Catalysed by acyl phosphate:glycerol-3-phosphate acyltransferase: Moth_1321.
CDP-diacylglycerol => Phosphatidylglycerophosphate. CDP-diacylglycerol + sn-Glycerol 3-phosphate <=> CMP + Phosphatidylglycerophosphate (R01801, EC 2.7.8.5). Catalysed by CDP-diacylglycerol---glycerol-3-phosphate 3-phosphatidyltransferase: Moth_1075.
Phosphatidylglycerophosphate => Phosphatidylglycerol. Phosphatidylglycerophosphate + H2O <=> Phosphatidylglycerol + Orthophosphate (R02029, EC 3.1.3.27). Catalysed by phosphatidylglycerophosphatase: Moth_1559.
